Carbohydrate-active enzymes of one genome, by CAZy family (locus or protein name [GenBank protein]).
Glycoside Hydrolases (GH) in 17 proteins; GlycosylTransferases (GT) in 28 proteins; Carbohydrate Esterases (CE) in 2 proteins; Carbohydrate-Binding Modules (CBM) in 6 proteins

GH3
  H3L92_05905 (NagZ) [QMT46290.1]
GH13
  H3L92_05270 (GtfA) [QMT46181.1]
GH20
  H3L92_09810 [QMT46525.1]
GH23
  H3L92_02895 [QMT46434.1]
  H3L92_00720 [QMT45409.1]
GH23+CBM50+CBM50+CBM50
  H3L92_04905 [QMT46118.1]
GH24
  H3L92_06995 [QMT44238.1]
GH37
  H3L92_12040 [QMT46565.1]
GH77+GH13
  H3L92_02335 (GlgB) (fragment) [QMT45674.1]
GH102
  H3L92_11445 [QMT45003.1]
GH103
  H3L92_04220 (MltB) [QMT46004.1]
GH104
  H3L92_07010 [QMT44241.1]
GHnc
  H3L92_07690 [QMT44359.1]
  H3L92_12155 [QMT46568.1]
GT2
  H3L92_05610 [QMT46468.1]
  H3L92_10330 (PgaC) [QMT44815.1]
GT2+GT102+GT103
  H3L92_02575 [QMT45719.1]
GT2+GT2
  H3L92_02305 [QMT45671.1]
GT2+GT4
  H3L92_01090 [QMT45452.1]
GT4
  H3L92_00260 [QMT45331.1]
  H3L92_00270 [QMT45333.1]
  H3L92_01460 [QMT45519.1]
  H3L92_06670 [QMT44181.1]
  H3L92_00265 [QMT45332.1]
  H3L92_00280 [QMT45335.1]
GT5
  H3L92_02320 (GlgA) [QMT45673.1]
GT9
  H3L92_11555 (WaaC) [QMT45020.1]
  H3L92_03845 (WaaF) [QMT45940.1]
  H3L92_12960 (RfaQ) [QMT45279.1]
GT19
  H3L92_12070 (LpxB) [QMT45115.1]
GT28
  H3L92_11085 (MurG) [QMT44942.1]
GT30
  H3L92_11970 (WaaA) [QMT45098.1]
GT35
  H3L92_02315 (fragment) [QMT45672.1]
GT51
  H3L92_09935 [QMT44749.1]
  H3L92_10315 (MtgA) [QMT44812.1]
GT104
  H3L92_04370 (EarP) [QMT46032.1]
GT107+GT107
  H3L92_01070 (fragment) [QMT45448.1]
GT119
  H3L92_11090 (FtsW) [QMT44943.1]
  H3L92_05425 (RodA) [QMT46465.1]
CE4+GH153
  H3L92_10335 (PgaB) [QMT44816.1]
CE11
  H3L92_11355 [QMT44986.1]
CBM48+GH13
  H3L92_02330 (GlgX) [QMT46425.1]
CBM50
  H3L92_10825 [QMT44899.1]
  H3L92_02680 [QMT45738.1]
  H3L92_04305 (LysM) [QMT46020.1]
  H3L92_02495 [QMT45704.1]

This is Neisseria dentiae DSM 19151.